A KEGG organism pathway
Organism: Williamsoniiplasma somnilux (Prokaryotes > Bacteria > Mycoplasmatota > Williamsoniiplasma)
The steps and any description are KEGG's general ones. This genome's genes are matched to them by orthology.

## Genes
- oppA (ESOMN_v1c05050): oligopeptide ABC transporter substrate-binding protein [K15580]
- oppB (ESOMN_v1c05090): oligopeptide ABC transporter permease [K15581]
- oppC (ESOMN_v1c05080): oligopeptide ABC transporter permease [K15582]
- oppD (ESOMN_v1c05070): oligopeptide ABC transporter ATP-binding protein [K15583]
- oppF (ESOMN_v1c05060): oligopeptide ABC transporter ATP-binding protein [K10823]
- yidC (ESOMN_v1c07270): membrane protein insertase YidC [K03217]
- secDF (ESOMN_v1c04000): bifunctional preprotein translocase subunit SecD/SecF [K12257]
- secG (ESOMN_v1c06430): preprotein translocase subunit SecG [K03075]
- secY (ESOMN_v1c01490): preprotein translocase subunit SecY [K03076]
- secA (ESOMN_v1c06540): preprotein translocase subunit SecA [K03070; EC 7.4.2.8]
- ftsY (ESOMN_v1c02310): signal recognition particle-docking protein FtsY [K03110]
- ffh (ESOMN_v1c04480): signal recognition particle protein [K03106; EC 3.6.5.4]

The pathway described above: Quorum sensing - Williamsoniiplasma somnilux
KEGG pathway esx02024
Class: Cellular Processes > Cellular community - prokaryotes
